One subsystem of EMBL GEMs Rheinheimera texasensis DSM 17496, a genome-scale metabolic model of Rheinheimera texasensis DSM 17496: 31 reactions and 21 genes.
The model file names no subsystems; reactions are grouped by the subsystem or pathway that their identifiers have in BiGG, VMH, KEGG or MetaCyc, so a group may be only a fragment of its pathway.

reaction | equation | compartment | EC | gene rule | PMID
Murein D,D-endopeptidase (murein5px4p) (periplasm) | H2O + Two disacharide linked murein units, pentapeptide crosslinked tetrapeptide (A2pm->D-ala) (middle of chain) → Two linked disacharide pentapeptide and tetrapeptide murein units (uncrosslinked, middle of chain) | periplasm | - | WP_031564639.1 | -
Murein D,D-endopeptidase (murein4px4px4p) (periplasm) | H2O + Three disacharide linked murein units (tetrapeptide crosslinked tetrapeptide (A2pm->D-ala) & tetrapeptide corsslinked tetrapeptide (A2pm->D-ala)) (middle of chain) → Three disacharide linked murein units (tetrapeptide crosslinked tetrapeptide (A2pm->D-ala), one uncrosslinked tetrapaptide) (middle of chain) | periplasm | - | WP_031564639.1 | -
Murein lytic transglycosylase (murein4px4p4p) (periplasm) | Three disacharide linked murein units (tetrapeptide crosslinked tetrapeptide (A2pm->D-ala), one uncrosslinked tetrapaptide) (middle of chain) → N-Acetyl-D-glucosamine(anhydrous)N-Acetylmuramyl-tetrapeptide + Two disacharide linked murein units, tetrapeptide corsslinked tetrapeptide (A2pm->D-ala) (middle of chain) | periplasm | - | WP_031567936.1 or WP_037045513.1 or WP_051686209.1 or WP_084164202.1 or WP_084164570.1 | -
N-Acetyl-D-glucosamine(anhydrous)N-Acetylmuramyl-tetrapeptide amidase (periplasm) | N-Acetyl-D-glucosamine(anhydrous)N-Acetylmuramyl-tetrapeptide + H2O → L-alanine-D-glutamate-meso-2,6-diaminoheptanedioate-D-alanine + N-Acetyl-D-glucosamine(anhydrous)N-Acetylmuramic acid | periplasm | - | WP_084164456.1 | -
Tetrapeptide (LalaDgluMdapDala) transport via ABC system (periplasm) | ATP [cytosol] + H2O [cytosol] + L-alanine-D-glutamate-meso-2,6-diaminoheptanedioate-D-alanine [periplasm] → L-alanine-D-glutamate-meso-2,6-diaminoheptanedioate-D-alanine [cytosol] + ADP [cytosol] + H+ [cytosol] + Phosphate [cytosol] | several | - | - | -
Tetrapeptide L,D-carboxypeptidase | L-alanine-D-glutamate-meso-2,6-diaminoheptanedioate-D-alanine + H2O → L-alanine-D-glutamate-meso-2,6-diaminoheptanedioate + D-Alanine | cytosol | - | WP_031568228.1 | -
UDP-N-acetylmuramate:L-alanyl-gamma-D-glutamyl-meso-diaminopimelate ligase | L-alanine-D-glutamate-meso-2,6-diaminoheptanedioate + ATP + UDP-N-acetylmuramate → ADP + H+ + Phosphate + UDP-N-acetylmuramoyl-L-alanyl-D-gamma-glutamyl-meso-2,6-diaminopimelate | cytosol | - | WP_031568538.1 | -
UDP-N-acetylmuramate:L-alanyl-gamma-D-glutamyl-meso-diaminopimelate-D-alanine ligase | L-alanine-D-glutamate-meso-2,6-diaminoheptanedioate-D-alanine + ATP + UDP-N-acetylmuramate → ADP + H+ + Phosphate + UDP-N-acetylmuramoyl-L-alanyl-D-gamma-glutamyl-meso-2,6-diaminopimelate-D-alanine | cytosol | - | WP_031568538.1 | -
UDP-N-acetylmuramoyl-L-alanyl-D-gamma-glutamyl-meso-2,6-diaminopimelate-D-alanine L,D-carboxypeptidase | H2O + UDP-N-acetylmuramoyl-L-alanyl-D-gamma-glutamyl-meso-2,6-diaminopimelate-D-alanine → D-Alanine + UDP-N-acetylmuramoyl-L-alanyl-D-gamma-glutamyl-meso-2,6-diaminopimelate | cytosol | - | WP_031568228.1 | -
GlcNAc-anhMurNAc transport in via proton symport (periplasm) | N-Acetyl-D-glucosamine(anhydrous)N-Acetylmuramic acid [periplasm] + H+ [periplasm] → N-Acetyl-D-glucosamine(anhydrous)N-Acetylmuramic acid [cytosol] + H+ [cytosol] | several | - | WP_031567662.1 | -
N-Acetyl-D-glucosamine(anhydrous)N-Acetylmuramyl beta -1,4-N-acetylglucosaminidase | N-Acetyl-D-glucosamine(anhydrous)N-Acetylmuramic acid + H2O → N-Acetyl-D-glucosamine + 1,6-anhydrous-N-Acetylmuramate | cytosol | - | WP_051686078.1 or WP_084164142.1 | -
N-acetylglucosamine kinase | N-Acetyl-D-glucosamine + ATP → N-Acetyl-D-glucosamine 6-phosphate + ADP + H+ | cytosol | 2.7.1.59 | WP_031568759.1 | -
1,6-anhydrous-N-Acetylmuramate kinase | 1,6-anhydrous-N-Acetylmuramate + ATP + H2O → N-acetylmuramate 6-phosphate + ADP + H+ | cytosol | - | WP_031567613.1 | -
GlcNAc-anhMurNAc tetrapeptide transport in via proton symport (periplasm) | N-Acetyl-D-glucosamine(anhydrous)N-Acetylmuramyl-tetrapeptide [periplasm] + H+ [periplasm] → N-Acetyl-D-glucosamine(anhydrous)N-Acetylmuramyl-tetrapeptide [cytosol] + H+ [cytosol] | several | - | WP_031567662.1 | -
N-Acetyl-D-glucosamine(anhydrous)N-Acetylmuramyl-tetrapeptide amidase | N-Acetyl-D-glucosamine(anhydrous)N-Acetylmuramyl-tetrapeptide + H2O → L-alanine-D-glutamate-meso-2,6-diaminoheptanedioate-D-alanine + N-Acetyl-D-glucosamine(anhydrous)N-Acetylmuramic acid | cytosol | - | WP_031568798.1 | -
N-Acetyl-D-glucosamine(anhydrous)N-Acetylmuramyl-tetrapeptide L,D-carboxypeptidase | N-Acetyl-D-glucosamine(anhydrous)N-Acetylmuramyl-tetrapeptide + H2O → D-Alanine + N-Acetyl-D-glucosamine(anhydrous)N-Acetylmuramyl-tripeptide | cytosol | - | WP_031568228.1 | -
N-Acetyl-D-glucosamine(anhydrous)N-Acetylmuramyl-tripeptide amidase | N-Acetyl-D-glucosamine(anhydrous)N-Acetylmuramyl-tripeptide + H2O → L-alanine-D-glutamate-meso-2,6-diaminoheptanedioate + N-Acetyl-D-glucosamine(anhydrous)N-Acetylmuramic acid | cytosol | - | WP_031568798.1 | -
N-Acetyl-D-glucosamine(anhydrous)N-Acetylmuramyl-tripeptide beta -1,4-N-acetylglucosaminidase | N-Acetyl-D-glucosamine(anhydrous)N-Acetylmuramyl-tripeptide + H2O → N-Acetyl-D-glucosamine + 1,6-anhydrous-N-Acetylmuramyl-tripeptide | cytosol | - | WP_051686078.1 or WP_084164142.1 | -
Anhydrous-N-Acetylmuramyl-tripeptide amidase | 1,6-anhydrous-N-Acetylmuramyl-tripeptide + H2O → L-alanine-D-glutamate-meso-2,6-diaminoheptanedioate + 1,6-anhydrous-N-Acetylmuramate | cytosol | - | WP_031568798.1 | -
N-Acetyl-D-glucosamine(anhydrous)N-Acetylmuramyl-tetrapeptide beta -1,4-N-acetylglucosaminidase | N-Acetyl-D-glucosamine(anhydrous)N-Acetylmuramyl-tetrapeptide + H2O → N-Acetyl-D-glucosamine + 1,6-anhydrous-N-Acetylmuramyl-tetrapeptide | cytosol | - | WP_051686078.1 or WP_084164142.1 | -
Anhydrous-N-Acetylmuramyl-tetrapeptide amidase | 1,6-anhydrous-N-Acetylmuramyl-tetrapeptide + H2O → L-alanine-D-glutamate-meso-2,6-diaminoheptanedioate-D-alanine + 1,6-anhydrous-N-Acetylmuramate | cytosol | - | WP_031568798.1 | -
Anhydrous-N-Acetylmuramyl-tetrapeptide L,D-carboxypeptidase | 1,6-anhydrous-N-Acetylmuramyl-tetrapeptide + H2O → D-Alanine + 1,6-anhydrous-N-Acetylmuramyl-tripeptide | cytosol | - | WP_031568228.1 | -
Murein D,D-endopeptidase (murein4px4p) (periplasm) | H2O + Two disacharide linked murein units, tetrapeptide corsslinked tetrapeptide (A2pm->D-ala) (middle of chain) → Two linked disacharide tetrapeptide murein units (uncrosslinked, middle of chain) | periplasm | - | WP_031564639.1 | -
Murein lytic transglycosylase (murein4p4p) (periplasm) | Two linked disacharide tetrapeptide murein units (uncrosslinked, middle of chain) → 2 N-Acetyl-D-glucosamine(anhydrous)N-Acetylmuramyl-tetrapeptide | periplasm | - | WP_031567936.1 or WP_037045513.1 or WP_051686209.1 or WP_084164202.1 or WP_084164570.1 | -
Murein L,D-endopeptidase (murein3px3p) (periplasm) | H2O + Two disacharide linked murein units, tripeptide crosslinked tripeptide (A2pm->A2pm) (middle of chain) → Two linked disacharide tripeptide murein units (uncrosslinked, middle of chain) | periplasm | - | WP_031564725.1 or WP_031567083.1 or WP_031570978.1 or WP_031571982.1 or WP_051685939.1 or WP_084164111.1 | -
Murein lytic transglycosylase (murein3p3p) (periplasm) | Two linked disacharide tripeptide murein units (uncrosslinked, middle of chain) → 2 N-Acetyl-D-glucosamine(anhydrous)N-Acetylmuramyl-tripeptide | periplasm | - | WP_031567936.1 or WP_037045513.1 or WP_051686209.1 or WP_084164202.1 or WP_084164570.1 | -
N-Acetyl-D-glucosamine(anhydrous)N-Acetylmuramyl-tripeptide amidase (periplasm) | N-Acetyl-D-glucosamine(anhydrous)N-Acetylmuramyl-tripeptide + H2O → L-alanine-D-glutamate-meso-2,6-diaminoheptanedioate + N-Acetyl-D-glucosamine(anhydrous)N-Acetylmuramic acid | periplasm | - | WP_084164456.1 | -
Tripeptide (LalaDgluMdap) transport via ABC system (periplasm) | ATP [cytosol] + H2O [cytosol] + L-alanine-D-glutamate-meso-2,6-diaminoheptanedioate [periplasm] → L-alanine-D-glutamate-meso-2,6-diaminoheptanedioate [cytosol] + ADP [cytosol] + H+ [cytosol] + Phosphate [cytosol] | several | - | - | -
GlcNAc-anhMurNAc tripeptide transport in via proton symport (periplasm) | N-Acetyl-D-glucosamine(anhydrous)N-Acetylmuramyl-tripeptide [periplasm] + H+ [periplasm] → N-Acetyl-D-glucosamine(anhydrous)N-Acetylmuramyl-tripeptide [cytosol] + H+ [cytosol] | several | - | WP_031567662.1 | -
Murein L,D-endopeptidase (murein5px3p) (periplasm) | H2O + Two disacharide linked murein units, pentapeptide corsslinked tripeptide (A2pm->A2pm) (middle of chain) → Two linked disacharide pentapeptide and tripeptide murein units (uncrosslinked, middle of chain) | periplasm | - | WP_031564725.1 or WP_031567083.1 or WP_031570978.1 or WP_031571982.1 or WP_051685939.1 or WP_084164111.1 | -
Murein lytic transglycosylase (murein4p3p) (periplasm) | Two linked disacharide tetrapeptide and tripeptide murein units (uncrosslinked, middle of chain) → N-Acetyl-D-glucosamine(anhydrous)N-Acetylmuramyl-tripeptide + N-Acetyl-D-glucosamine(anhydrous)N-Acetylmuramyl-tetrapeptide | periplasm | - | WP_031567936.1 or WP_037045513.1 or WP_051686209.1 or WP_084164202.1 or WP_084164570.1 | -

Subsystem: Murein Recycling